Fatty Acid Metabolism in Listeria booriae FSL A5 0281
Subsystem of EMBL GEMs Listeria booriae FSL A5 0281, a genome-scale metabolic model of Listeria booriae FSL A5 0281. It holds 3 reactions.
The model file names no subsystems; reactions are grouped by the subsystem or pathway that their identifiers have in BiGG, VMH, KEGG or MetaCyc, so a group may be only a fragment of its pathway.

1. FAO10
   ATP + 9 Coenzyme A + 7 Flavin adenine dinucleotide oxidized + 8 H2O + 8 Nicotinamide adenine dinucleotide + Octadecenoate (n-C18:1) => 9 Acetyl-CoA + AMP + 7 Flavin adenine dinucleotide reduced + 8 H+ + 8 Nicotinamide adenine dinucleotide - reduced + Diphosphate  (cytosol)

2. FAS200
   3 H+ + Malonyl-CoA + 2 Nicotinamide adenine dinucleotide phosphate - reduced + Octadecanoate (n-C18:0) => CO2 + Coenzyme A + H2O + 2 Nicotinamide adenine dinucleotide phosphate + Arachidic acid  (cytosol)

3. PLCD
   H2O + Phosphatidyl 1D myo inositol => 1,2-Diacyl-sn-glycerol (dihexadecanoyl, n-C16:0) + H+ + 1D-myo-Inositol 1-phosphate  (cytosol)